Exopolysaccharide biosynthesis - Brenneria goodwinii
KEGG pathway bgj00543
Organism: Brenneria goodwinii (Prokaryotes > Bacteria > Enterobacteria > Brenneria)
Derived from the reference map by orthology, which does not show that the pathway is active here.
Only part of this genome's gene assignments is listed here.
Class: Metabolism > Glycan biosynthesis and metabolism

Extracellular polysaccharides or exopolysaccharides (EPS) are diverse macromolecules synthesized by microorganisms and secreted into the surrounding environment. Major parts of biofilms for bacterial communities are formed by exopolysaccharides, such as colonic acid, alginate, Psl polysaccharide, poly-N-acetyl-glucosamine and vibrio polysaccharide. Other examples of EPSs include amylovoran and stewartan in plant-pathogenic bacteria, as well as industrially used xanthan.

## Genes
  cysE (AWC36_19690): serine acetyltransferase [K00640; EC 2.3.1.30]
  AWC36_11645: UDP-phosphate N-acetylglucosaminyl 1-phosphate transferase [K02851; EC 2.7.8.33, 2.7.8.35]
  AWC36_20020: UDP-phosphate N-acetylglucosaminyl 1-phosphate transferase [K02851; EC 2.7.8.33, 2.7.8.35]
  AWC36_20070: UDP-N-acetyl-D-mannosaminuronic acid transferase [K02852; EC 2.4.1.180]
  AWC36_20060: 4-alpha-L-fucosyltransferase [K12582; EC 2.4.1.325]
